Purine biosynthesis: orthologous groups in bacteria and archaea

Protein families (COGs) that take part:

- PurF (COG0034): Glutamine phosphoribosylpyrophosphate amidotransferase; EC 2.4.2.14. Reaction: 5-phospho-beta-D-ribosylamine + L-glutamate + diphosphate = 5-phospho-alpha-D-ribose 1-diphosphate + L-glutamine + H2O. Category: Nucleotide transport and metabolism. Found in 2060 of 2296 genomes (most in Gammaproteobacteria 309, Alphaproteobacteria 280, Actinomycetota 243, Bacteroidota 185). PDB 1ECB
- PurD (COG0151): Phosphoribosylamine-glycine ligase; EC 6.3.4.13. Reaction: 5-phospho-beta-D-ribosylamine + glycine + ATP = N(1)-(5-phospho-beta-D-ribosyl)glycinamide + ADP + phosphate + H(+). Category: Nucleotide transport and metabolism. Found in 2053 of 2296 genomes (most in Gammaproteobacteria 310, Alphaproteobacteria 274, Actinomycetota 243, Bacteroidota 187). PDB 1GSO
- PurN (COG0299): Folate-dependent phosphoribosylglycinamide formyltransferase; EC 2.1.2.2. Reaction: N(1)-(5-phospho-beta-D-ribosyl)glycinamide + (6R)-10-formyltetrahydrofolate = N(2)-formyl-N(1)-(5-phospho-beta-D-ribosyl)glycinamide + (6S)-5,6,7,8-tetrahydrofolate + H(+). Category: Nucleotide transport and metabolism. Found in 1935 of 2296 genomes (most in Gammaproteobacteria 295, Alphaproteobacteria 280, Actinomycetota 239, Bacteroidota 182). PMID:25013077. PDB 1C2T
- PurT (COG0027): Formate-dependent phosphoribosylglycinamide formyltransferase; EC 2.1.2.-. Category: Nucleotide transport and metabolism. Found in 502 of 2296 genomes (most in Gammaproteobacteria 184, Betaproteobacteria 87, Cyanobacteriota 39, Actinomycetota 34). PDB 1KJ8
- PurU (COG0788): Formyltetrahydrofolate hydrolase; EC 3.5.1.10. Reaction: (6R)-10-formyltetrahydrofolate + H2O = (6S)-5,6,7,8-tetrahydrofolate + formate + H(+). Category: Nucleotide transport and metabolism. Found in 1110 of 2296 genomes (most in Gammaproteobacteria 223, Actinomycetota 183, Alphaproteobacteria 163, Betaproteobacteria 135). PDB 3O1L
- PurL1 (COG0046): Phosphoribosylformylglycinamidine (FGAM) synthase, synthetase domain; EC 6.3.5.3. Reaction: N(2)-formyl-N(1)-(5-phospho-beta-D-ribosyl)glycinamide + L-glutamine + ATP + H2O = 2-formamido-N(1)-(5-O-phospho-beta-D-ribosyl)acetamidine + L-glutamate + ADP + phosphate + H(+). Category: Nucleotide transport and metabolism. Found in 2043 of 2296 genomes (most in Gammaproteobacteria 310, Alphaproteobacteria 276, Actinomycetota 236, Bacteroidota 184). PDB 3VIU
- PurL2 (COG0047): Phosphoribosylformylglycinamidine (FGAM) synthase, glutamine amidotransferase domain; EC 6.3.5.3. Reaction: N(2)-formyl-N(1)-(5-phospho-beta-D-ribosyl)glycinamide + L-glutamine + ATP + H2O = 2-formamido-N(1)-(5-O-phospho-beta-D-ribosyl)acetamidine + L-glutamate + ADP + phosphate + H(+). Category: Nucleotide transport and metabolism. Found in 2049 of 2296 genomes (most in Gammaproteobacteria 308, Alphaproteobacteria 279, Actinomycetota 243, Bacteroidota 184). PDB 1T3T
- PurS (COG1828): Phosphoribosylformylglycinamidine (FGAM) synthase, PurS subunit; EC 6.3.5.3. Reaction: N(2)-formyl-N(1)-(5-phospho-beta-D-ribosyl)glycinamide + L-glutamine + ATP + H2O = 2-formamido-N(1)-(5-O-phospho-beta-D-ribosyl)acetamidine + L-glutamate + ADP + phosphate + H(+). Category: Nucleotide transport and metabolism. Found in 1120 of 2296 genomes (most in Alphaproteobacteria 276, Actinomycetota 202, Bacilli 124, Euryarchaeota 97). PDB 1GTD
- PurM (COG0150): Phosphoribosylaminoimidazole (AIR) synthetase; EC 6.3.3.1. Reaction: 2-formamido-N(1)-(5-O-phospho-beta-D-ribosyl)acetamidine + ATP = 5-amino-1-(5-phospho-beta-D-ribosyl)imidazole + ADP + phosphate + H(+). Category: Nucleotide transport and metabolism. Found in 2058 of 2296 genomes (most in Gammaproteobacteria 310, Alphaproteobacteria 276, Actinomycetota 243, Bacteroidota 187). PDB 1CLI
- PurK (COG0026): Phosphoribosylaminoimidazole carboxylase (NCAIR synthetase); EC 6.3.4.18. Reaction: 5-amino-1-(5-phospho-beta-D-ribosyl)imidazole + hydrogencarbonate + ATP = 5-carboxyamino-1-(5-phospho-D-ribosyl)imidazole + ADP + phosphate + 2 H(+). Category: Nucleotide transport and metabolism. Found in 1565 of 2296 genomes (most in Gammaproteobacteria 282, Alphaproteobacteria 278, Actinomycetota 216, Bacteroidota 153). PDB 1B6R
- PurE (COG0041): Phosphoribosylcarboxyaminoimidazole (NCAIR) mutase; EC 5.4.99.18. Reaction: 5-carboxyamino-1-(5-phospho-D-ribosyl)imidazole + H(+) = 5-amino-1-(5-phospho-D-ribosyl)imidazole-4-carboxylate. Category: Nucleotide transport and metabolism. Found in 2066 of 2296 genomes (most in Gammaproteobacteria 313, Alphaproteobacteria 280, Actinomycetota 244, Bacteroidota 186). PDB 1D7A
- PurC (COG0152): Phosphoribosylaminoimidazole-succinocarboxamide (SAICAR) synthase; EC 6.3.2.6. Reaction: 5-amino-1-(5-phospho-D-ribosyl)imidazole-4-carboxylate + L-aspartate + ATP = (2S)-2-[5-amino-1-(5-phospho-beta-D-ribosyl)imidazole-4-carboxamido]succinate + ADP + phosphate + 2 H(+). Category: Nucleotide transport and metabolism. Found in 2070 of 2296 genomes (most in Gammaproteobacteria 310, Alphaproteobacteria 290, Actinomycetota 239, Bacteroidota 187). PDB 1A48
- PurB (COG0015): Adenylosuccinate lyase; EC 4.3.2.2. Reaction: (1) N(6)-(1,2-dicarboxyethyl)-AMP = fumarate + AMP. (2) (2S)-2-[5-amino-1-(5-phospho-beta-D-ribosyl)imidazole-4-carboxamido]succinate = 5-amino-1-(5-phospho-beta-D-ribosyl)imidazole-4-carboxamide + fumarate. Category: Nucleotide transport and metabolism. Found in 2138 of 2296 genomes (most in Gammaproteobacteria 325, Alphaproteobacteria 281, Actinomycetota 251, Bacteroidota 187). PMID:17531264. PDB 2HVG
- PurH (COG0138): Phosphoribosylaminoimidazolecarboxamide formyltransferase (AICAR transformylase); EC 2.1.2.3. Reaction: (6R)-10-formyltetrahydrofolate + 5-amino-1-(5-phospho-beta-D-ribosyl)imidazole-4-carboxamide = 5-formamido-1-(5-phospho-D-ribosyl)imidazole-4-carboxamide + (6S)-5,6,7,8-tetrahydrofolate. Category: Nucleotide transport and metabolism. Found in 2025 of 2296 genomes (most in Gammaproteobacteria 312, Alphaproteobacteria 279, Actinomycetota 246, Bacteroidota 187). PDB 1G8M
- PurP (COG1759): Phosphoribosylaminoimidazolecarboxamide-formate ligase (FAICAR synthetase); EC 6.3.4.23. Reaction: 5-amino-1-(5-phospho-beta-D-ribosyl)imidazole-4-carboxamide + formate + ATP = 5-formamido-1-(5-phospho-D-ribosyl)imidazole-4-carboxamide + ADP + phosphate. Category: Nucleotide transport and metabolism. Found in 82 of 2296 genomes (most in Euryarchaeota 32, Crenarchaeota 18, Nitrososphaerota 13, Thermoplasmatota 9). PMID:15623504. PDB 2PBZ
- PurO (COG3363): Archaeal IMP cyclohydrolase; EC 3.5.4.10. Reaction: IMP + H2O = 5-formamido-1-(5-phospho-D-ribosyl)imidazole-4-carboxamide. Category: Nucleotide transport and metabolism. Found in 153 of 2296 genomes (most in Euryarchaeota 74, Clostridia 52, Actinomycetota 10, Other_Bacteria 5). PMID:21323758. PDB 1KUU
- PurA (COG0104): Adenylosuccinate synthase; EC 6.3.4.4. Reaction: IMP + L-aspartate + GTP = N(6)-(1,2-dicarboxyethyl)-AMP + GDP + phosphate + 2 H(+). Category: Nucleotide transport and metabolism. Found in 2118 of 2296 genomes (most in Gammaproteobacteria 326, Alphaproteobacteria 275, Actinomycetota 249, Bacteroidota 186). PDB 1ADE
- GuaB (COG0516): IMP dehydrogenase/GMP reductase; EC 1.1.1.205. Reaction: IMP + NAD(+) + H2O = XMP + NADH + H(+). Category: Nucleotide transport and metabolism. Found in 2094 of 2296 genomes (most in Gammaproteobacteria 325, Alphaproteobacteria 281, Actinomycetota 250, Bacteroidota 186). PDB 1B3O
- GuaA1 (COG0518): GMP synthase, glutamine amidotransferase domain; EC 6.3.5.2. Reaction: XMP + L-glutamine + ATP + H2O = GMP + L-glutamate + AMP + diphosphate + 2 H(+). Category: Nucleotide transport and metabolism. Found in 2156 of 2296 genomes (most in Gammaproteobacteria 325, Alphaproteobacteria 280, Actinomycetota 251, Bacteroidota 185). PDB 4WIM
- GuaA2 (COG0519): GMP synthase, PP-ATPase domain/subunit; EC 6.3.5.2. Reaction: XMP + L-glutamine + ATP + H2O = GMP + L-glutamate + AMP + diphosphate + 2 H(+). Category: Nucleotide transport and metabolism. Found in 2145 of 2296 genomes (most in Gammaproteobacteria 323, Alphaproteobacteria 277, Actinomycetota 248, Bacteroidota 185). PDB 4WIM
